9601 (GEMsforTrophicLevels): Transport reactions (part 3 of 20)
Organism: Pongo abelii
4114 reactions and 588 genes.

308. HMR_6058
   chloride [extracellular] => chloride [cytosol]
   Genes: SLC26A9 or SLC26A7
   Evidence: PMID 12811560

309. Chloride Hydroxide Mitochondrial Transport (OHCLtm)
   hydroxide [cytosol] + chloride [mitochondria] <=> chloride [cytosol] + hydroxide [mitochondria]

310. CLCFTRtm
   chloride [cytosol] <=> chloride [mitochondria]

311. HMR_8745
   hydroxide [cytosol] + thiamin-P [mitochondria] <=> hydroxide [mitochondria] + thiamin-P [cytosol]

312. HMR_8747
   2 hydroxide [mitochondria] + thiamin-PP [cytosol] => 2 hydroxide [cytosol] + thiamin-PP [mitochondria]

313. HMR_6533
   2 chloride [extracellular] + hydroxide [cytosol] => 2 chloride [cytosol] + hydroxide [extracellular]
   Genes: SLC26A6

314. HMR_7682
   5-formyl-THF [cytosol] + hydroxide [extracellular] <=> 5-formyl-THF [extracellular] + hydroxide [cytosol]
   Genes: SLC19A1
   Evidence: PMID 9602167

315. 5-Formyltetrahydrofolate Transport via Anion Exchange (5FTHFt2)
   5-formyl-THF [extracellular] + H2O [cytosol] <=> 5-formyl-THF [cytosol] + H2O [extracellular]
   Genes: SLC19A1
   Evidence: PMID 11375437, 14770311

316. HMR_7683
   5-methyl-THF [cytosol] + hydroxide [extracellular] <=> 5-methyl-THF [extracellular] + hydroxide [cytosol]
   Genes: SLC19A1
   Evidence: PMID 9602167

317. HMR_3916
   5-methyl-THF [cytosol] <=> 5-methyl-THF [extracellular]
   Genes: FOLR3

318. 5-Methyltetrahydrofolate Transport via Anion Exchange (5MTHFt2)
   5-methyl-THF [extracellular] + H2O [cytosol] <=> 5-methyl-THF [cytosol] + H2O [extracellular]
   Genes: SLC19A1
   Evidence: PMID 11375437, 14770311

319. HMR_7684
   folate [cytosol] + hydroxide [extracellular] <=> folate [extracellular] + hydroxide [cytosol]
   Genes: SLC19A1
   Evidence: PMID 9602167

320. HMR_5007
   folate [extracellular] => folate [cytosol]
   Genes: FOLR3 or FOLR2
   Evidence: PMID 14739191, 14977409, 14998787, 16109384, 16171773, 16750224

321. HMR_5006
   folate [cytosol] => folate [mitochondria]
   Evidence: PMID 14739191, 14977409, 14998787, 16109384, 16171773, 16750224

322. Folate Transport via Anion Antiport (FOLt2), EC 3.1.3.11
   folate [extracellular] + H2O [cytosol] <=> folate [cytosol] + H2O [extracellular]
   Genes: SLC19A1
   Evidence: PMID 11375437, 14770311

323. Folate Transport by ABCa11 (FOLABCCte)
   ATP [cytosol] + folate [cytosol] + H2O [cytosol] => ADP [cytosol] + folate [extracellular] + H+ [cytosol] + Pi [cytosol]
   Genes: ABCC2 or ABCC4 or ENSPPYG00000007135 or ABCC11 or ABCC5 or ABCB4

324. Transport of Folate (FOLTle)
   folate [extracellular] + H+ [extracellular] => folate [cytosol] + H+ [cytosol]
   Genes: SLC46A1
   Evidence: PMID 19762432

325. Folate Transport by Oat1 (FOLOAT1tc)
   AKG [cytosol] + folate [extracellular] + Na+ [extracellular] <=> AKG [extracellular] + folate [cytosol] + Na+ [cytosol]
   Genes: SLC22A6

326. HMR_4933
   AKG [extracellular] + Na+ [extracellular] => AKG [cytosol] + Na+ [cytosol]
   Genes: SLC25A19
   Evidence: PMID 11287335, 11327718

327. HMR_9588
   AKG [cytosol] + cimetidine [extracellular] => AKG [extracellular] + cimetidine [cytosol]
   Genes: SLC22A8 or SLC22A6 or SLC22A7

328. HMR_5992
   AKG [extracellular] + 3 Na+ [extracellular] => AKG [cytosol] + 3 Na+ [cytosol]
   Genes: SLC13A3
   Evidence: PMID 12739168, 12915942

329. HMR_6014
   AKG [cytosol] + pyruvate [extracellular] <=> AKG [extracellular] + pyruvate [cytosol]
   Genes: SLC16A1 or SLC16A4 or SLC16A7 or SLC16A6 or ARMC7 or SLC16A3 or SLC16A8
   Evidence: PMID 12739169

330. HMR_6022
   acetate [extracellular] + AKG [cytosol] <=> acetate [cytosol] + AKG [extracellular]
   Genes: SLC16A1 or SLC16A4 or SLC16A7 or SLC16A6 or ARMC7 or SLC16A3 or SLC16A8
   Evidence: PMID 12739169

331. HMR_6001
   acetate [cytosol] + acetoacetate [extracellular] <=> acetate [extracellular] + acetoacetate [cytosol]
   Genes: SLC16A1 or SLC16A4 or SLC16A7 or SLC16A6 or ARMC7 or SLC16A3 or SLC16A8
   Evidence: PMID 12739169

332. HMR_4934
   acetate [extracellular] + Na+ [extracellular] => acetate [cytosol] + Na+ [cytosol]
   Evidence: PMID 12107270, 12739169, 12829793, 17245649, 18375207, 8476015, 8557697, 9786900

333. HMR_6008
   2-hydroxybutyrate [cytosol] + acetate [extracellular] <=> 2-hydroxybutyrate [extracellular] + acetate [cytosol]
   Genes: SLC16A1 or SLC16A4 or SLC16A7 or SLC16A6 or ARMC7 or SLC16A3 or SLC16A8
   Evidence: PMID 12739169

334. HMR_6006
   2-hydroxybutyrate [cytosol] + acetoacetate [extracellular] <=> 2-hydroxybutyrate [extracellular] + acetoacetate [cytosol]
   Genes: SLC16A1 or SLC16A4 or SLC16A7 or SLC16A6 or ARMC7 or SLC16A3 or SLC16A8
   Evidence: PMID 12739169

335. HMR_6007
   2-hydroxybutyrate [cytosol] + pyruvate [extracellular] <=> 2-hydroxybutyrate [extracellular] + pyruvate [cytosol]
   Genes: SLC16A1 or SLC16A4 or SLC16A7 or SLC16A6 or ARMC7 or SLC16A3 or SLC16A8
   Evidence: PMID 12739169

336. HMR_6009
   2-hydroxybutyrate [cytosol] + formate [extracellular] <=> 2-hydroxybutyrate [extracellular] + formate [cytosol]
   Genes: SLC16A1 or SLC16A4 or SLC16A7 or SLC16A6 or ARMC7 or SLC16A3 or SLC16A8
   Evidence: PMID 12739169

337. HMR_6010
   2-hydroxybutyrate [cytosol] + propanoate [extracellular] <=> 2-hydroxybutyrate [extracellular] + propanoate [cytosol]
   Genes: SLC16A1 or SLC16A4 or SLC16A7 or SLC16A6 or ARMC7 or SLC16A3 or SLC16A8
   Evidence: PMID 12739169

338. HMR_6011
   2-hydroxybutyrate [cytosol] + L-lactate [extracellular] <=> 2-hydroxybutyrate [extracellular] + L-lactate [cytosol]
   Genes: SLC16A1 or SLC16A4 or SLC16A7 or SLC16A6 or ARMC7 or SLC16A3 or SLC16A8
   Evidence: PMID 12739169

339. HMR_6012
   2-hydroxybutyrate [cytosol] + butyrate [extracellular] <=> 2-hydroxybutyrate [extracellular] + butyrate [cytosol]
   Genes: SLC16A1 or SLC16A4 or SLC16A7 or SLC16A6 or ARMC7 or SLC16A3 or SLC16A8
   Evidence: PMID 12739169

340. HMR_6013
   2-hydroxybutyrate [cytosol] + retinoate [extracellular] <=> 2-hydroxybutyrate [extracellular] + retinoate [cytosol]
   Genes: SLC16A1 or SLC16A4 or SLC16A7 or SLC16A6 or ARMC7 or SLC16A3 or SLC16A8
   Evidence: PMID 12739169

341. HMR_6030
   2-hydroxybutyrate [cytosol] + AKG [extracellular] <=> 2-hydroxybutyrate [extracellular] + AKG [cytosol]
   Genes: SLC16A1 or SLC16A4 or SLC16A7 or SLC16A6 or ARMC7 or SLC16A3 or SLC16A8
   Evidence: PMID 12739169

342. HMR_6054
   (R)-3-hydroxybutanoate [cytosol] + 2-hydroxybutyrate [extracellular] <=> (R)-3-hydroxybutanoate [extracellular] + 2-hydroxybutyrate [cytosol]
   Genes: SLC16A1 or SLC16A4 or SLC16A7 or SLC16A6 or ARMC7 or SLC16A3 or SLC16A8
   Evidence: PMID 12739169

343. HMR_5018
   (R)-3-hydroxybutanoate [extracellular] + H+ [extracellular] => (R)-3-hydroxybutanoate [cytosol] + H+ [cytosol]
   Genes: SLC16A1 or SLC16A4 or SLC16A7 or SLC16A6 or ARMC7 or SLC16A3 or SLC16A8
   Evidence: PMID 12739169, 18305372

344. HMR_6021
   (R)-3-hydroxybutanoate [cytosol] + pyruvate [extracellular] <=> (R)-3-hydroxybutanoate [extracellular] + pyruvate [cytosol]
   Genes: SLC16A1 or SLC16A4 or SLC16A7 or SLC16A6 or ARMC7 or SLC16A3 or SLC16A8
   Evidence: PMID 12739169

345. HMR_6029
   (R)-3-hydroxybutanoate [cytosol] + AKG [extracellular] <=> (R)-3-hydroxybutanoate [extracellular] + AKG [cytosol]
   Genes: SLC16A1 or SLC16A4 or SLC16A7 or SLC16A6 or ARMC7 or SLC16A3 or SLC16A8
   Evidence: PMID 12739169

346. HMR_6036
   (R)-3-hydroxybutanoate [cytosol] + acetate [extracellular] <=> (R)-3-hydroxybutanoate [extracellular] + acetate [cytosol]
   Genes: SLC16A1 or SLC16A4 or SLC16A7 or SLC16A6 or ARMC7 or SLC16A3 or SLC16A8
   Evidence: PMID 12739169

347. HMR_6041
   (R)-3-hydroxybutanoate [cytosol] + formate [extracellular] <=> (R)-3-hydroxybutanoate [extracellular] + formate [cytosol]
   Genes: SLC16A1 or SLC16A4 or SLC16A7 or SLC16A6 or ARMC7 or SLC16A3 or SLC16A8
   Evidence: PMID 12739169

348. HMR_6045
   (R)-3-hydroxybutanoate [cytosol] + propanoate [extracellular] <=> (R)-3-hydroxybutanoate [extracellular] + propanoate [cytosol]
   Genes: SLC16A1 or SLC16A4 or SLC16A7 or SLC16A6 or ARMC7 or SLC16A3 or SLC16A8
   Evidence: PMID 12739169

349. HMR_6047
   (R)-3-hydroxybutanoate [cytosol] + acetoacetate [extracellular] <=> (R)-3-hydroxybutanoate [extracellular] + acetoacetate [cytosol]
   Genes: SLC16A1 or SLC16A4 or SLC16A7 or SLC16A6 or ARMC7 or SLC16A3 or SLC16A8
   Evidence: PMID 12739169

350. HMR_6050
   (R)-3-hydroxybutanoate [cytosol] + L-lactate [extracellular] <=> (R)-3-hydroxybutanoate [extracellular] + L-lactate [cytosol]
   Genes: SLC16A1 or SLC16A4 or SLC16A7 or SLC16A6 or ARMC7 or SLC16A3 or SLC16A8
   Evidence: PMID 12739169

351. HMR_6052
   (R)-3-hydroxybutanoate [cytosol] + butyrate [extracellular] <=> (R)-3-hydroxybutanoate [extracellular] + butyrate [cytosol]
   Genes: SLC16A1 or SLC16A4 or SLC16A7 or SLC16A6 or ARMC7 or SLC16A3 or SLC16A8
   Evidence: PMID 12739169

352. HMR_6053
   (R)-3-hydroxybutanoate [cytosol] + retinoate [extracellular] <=> (R)-3-hydroxybutanoate [extracellular] + retinoate [cytosol]
   Genes: SLC16A1 or SLC16A4 or SLC16A7 or SLC16A6 or ARMC7 or SLC16A3 or SLC16A8
   Evidence: PMID 12739169

353. HMR_6005
   acetoacetate [cytosol] + retinoate [extracellular] <=> acetoacetate [extracellular] + retinoate [cytosol]
   Genes: SLC16A1 or SLC16A4 or SLC16A7 or SLC16A6 or ARMC7 or SLC16A3 or SLC16A8
   Evidence: PMID 12739169

354. HMR_4976
   acetoacetate [extracellular] + H+ [extracellular] => acetoacetate [cytosol] + H+ [cytosol]
   Genes: SLC16A1 or SLC16A4 or SLC16A7 or SLC16A6 or ARMC7 or SLC16A3 or SLC16A8
   Evidence: PMID 12107270, 12739169, 12829793, 17173541, 17245649, 18305372, 18375207, 8476015, 8557697, 9786900

355. HMR_6000
   acetoacetate [cytosol] + pyruvate [extracellular] <=> acetoacetate [extracellular] + pyruvate [cytosol]
   Genes: SLC16A1 or SLC16A4 or SLC16A7 or SLC16A6 or ARMC7 or SLC16A3 or SLC16A8
   Evidence: PMID 12739169

356. HMR_6002
   acetoacetate [cytosol] + formate [extracellular] <=> acetoacetate [extracellular] + formate [cytosol]
   Genes: SLC16A1 or SLC16A4 or SLC16A7 or SLC16A6 or ARMC7 or SLC16A3 or SLC16A8
   Evidence: PMID 12739169

357. HMR_6003
   acetoacetate [cytosol] + propanoate [extracellular] <=> acetoacetate [extracellular] + propanoate [cytosol]
   Genes: SLC16A1 or SLC16A4 or SLC16A7 or SLC16A6 or ARMC7 or SLC16A3 or SLC16A8
   Evidence: PMID 12739169

358. HMR_6004
   acetoacetate [extracellular] + L-lactate [cytosol] <=> acetoacetate [cytosol] + L-lactate [extracellular]
   Genes: SLC16A1 or SLC16A4 or SLC16A7 or SLC16A6 or ARMC7 or SLC16A3 or SLC16A8
   Evidence: PMID 12739169

359. HMR_6025
   acetoacetate [extracellular] + AKG [cytosol] <=> acetoacetate [cytosol] + AKG [extracellular]
   Genes: SLC16A1 or SLC16A4 or SLC16A7 or SLC16A6 or ARMC7 or SLC16A3 or SLC16A8
   Evidence: PMID 12739169

360. HMR_6046
   acetoacetate [cytosol] + butyrate [extracellular] <=> acetoacetate [extracellular] + butyrate [cytosol]
   Genes: SLC16A1 or SLC16A4 or SLC16A7 or SLC16A6 or ARMC7 or SLC16A3 or SLC16A8
   Evidence: PMID 12739169

361. HMR_0155
   butyrate [extracellular] <=> butyrate [cytosol]
   Genes: SLC27A3 or ENSPPYG00000001616 or SLC27A1 or FABP1 or FABP2 or SLC27A6 or FABP6 or FABP7 or CD36 or FABP9 or FABP4 or PMP2 or SLC27A4

362. HMR_6019
   butyrate [cytosol] + pyruvate [extracellular] <=> butyrate [extracellular] + pyruvate [cytosol]
   Genes: SLC16A1 or SLC16A4 or SLC16A7 or SLC16A6 or ARMC7 or SLC16A3 or SLC16A8
   Evidence: PMID 12739169

363. HMR_6027
   AKG [cytosol] + butyrate [extracellular] <=> AKG [extracellular] + butyrate [cytosol]
   Genes: SLC16A1 or SLC16A4 or SLC16A7 or SLC16A6 or ARMC7 or SLC16A3 or SLC16A8
   Evidence: PMID 12739169

364. HMR_6023
   AKG [cytosol] + formate [extracellular] <=> AKG [extracellular] + formate [cytosol]
   Genes: SLC16A1 or SLC16A4 or SLC16A7 or SLC16A6 or ARMC7 or SLC16A3 or SLC16A8
   Evidence: PMID 12739169

365. HMR_6024
   AKG [cytosol] + propanoate [extracellular] <=> AKG [extracellular] + propanoate [cytosol]
   Genes: SLC16A1 or SLC16A4 or SLC16A7 or SLC16A6 or ARMC7 or SLC16A3 or SLC16A8
   Evidence: PMID 12739169

366. HMR_6026
   AKG [cytosol] + L-lactate [extracellular] <=> AKG [extracellular] + L-lactate [cytosol]
   Genes: SLC16A1 or SLC16A4 or SLC16A7 or SLC16A6 or ARMC7 or SLC16A3 or SLC16A8
   Evidence: PMID 12739169

367. HMR_6028
   AKG [cytosol] + retinoate [extracellular] <=> AKG [extracellular] + retinoate [cytosol]
   Genes: SLC16A1 or SLC16A4 or SLC16A7 or SLC16A6 or ARMC7 or SLC16A3 or SLC16A8
   Evidence: PMID 12739169

368. Transport of Kynurenic Acid (KYNATEtr)
   AKG [cytosol] + 4-hydroxy-2-quinolinecarboxylic acid [extracellular] <=> 4-hydroxy-2-quinolinecarboxylic acid [cytosol] + AKG [extracellular]
   Genes: SLC22A8 or SLC22A6

369. Transport of Kynurenic Acid (KYNATEtr2)
   4-hydroxy-2-quinolinecarboxylic acid [extracellular] <=> 4-hydroxy-2-quinolinecarboxylic acid [cytosol]

370. Transport of 2-Oxoadipate by Alpha-Ketoglutarate Antiport (2OXOADPt), EC 3.1.1.4
   2-oxoadipate [cytosol] + AKG [extracellular] <=> AKG [cytosol] + 2-oxoadipate [extracellular]

371. HMR 9623 (HMR_9623)
   AKG [cytosol] + dehydroepiandrosterone sulfate [extracellular] => AKG [extracellular] + dehydroepiandrosterone sulfate [cytosol]
   Genes: SLC22A11 or SLC22A7

372. Transport of Homovanillate by Oat3 (HOMOVALte)
   AKG [extracellular] + homovanillate [cytosol] <=> AKG [cytosol] + homovanillate [extracellular]
   Genes: SLC22A8
   Evidence: PMID 11967025, 12679720, 21865262

373. HMR 9624 (HMR_9624)
   AKG [cytosol] + estrone 3-sulfate [extracellular] => AKG [extracellular] + estrone 3-sulfate [cytosol]
   Genes: SLC22A11 or SLC22A7

374. Transport of 3-Hydroxy-Glutarate, Extracellular, Antiport (3OHGLUTACOAT3t)
   AKG [extracellular] + 3-Hydroxy-Glutarate [cytosol] <=> AKG [cytosol] + 3-Hydroxy-Glutarate [extracellular]
   Genes: SLC22A8

375. HMR_8022
   AKG [cytosol] + L-2-aminoadipate [mitochondria] <=> AKG [mitochondria] + L-2-aminoadipate [cytosol]
   Genes: SLC25A21

376. HMR_4237
   2-oxoadipate [cytosol] + AKG [mitochondria] <=> 2-oxoadipate [mitochondria] + AKG [cytosol]
   Genes: SLC25A21
   Evidence: PMID 14598172

377. HMR_4852
   AKG [cytosol] + malate [mitochondria] <=> AKG [mitochondria] + malate [cytosol]
   Genes: SLC25A11
   Evidence: PMID 14598172, 17173541, 18406340, 10585886, 4424886, 4441366, 5099217, 8329439

378. HMR_6286
   AKG [mitochondria] + citrate [cytosol] + H+ [cytosol] => AKG [cytosol] + citrate [mitochondria] + H+ [mitochondria]
   Genes: SLC25A1
   Evidence: PMID 14598172

379. HMR_6391
   AKG [cytosol] + GSH [mitochondria] <=> AKG [mitochondria] + GSH [cytosol]
   Genes: SLC25A11
   Evidence: PMID 15845418

380. HMR_6289
   AKG [mitochondria] + H+ [cytosol] + isocitrate [cytosol] => AKG [cytosol] + H+ [mitochondria] + isocitrate [mitochondria]
   Genes: SLC25A1
   Evidence: PMID 14598172

381. HMR_0713
   AKG [cytosol] + isocitrate [peroxisome] => AKG [peroxisome] + isocitrate [cytosol]
   Genes: HIF1A
   Evidence: PMID 16919238, 14598172, 18406340, 8132483, 17173541

382. HMR_7797
   AKG [cytosol] <=> AKG [peroxisome]

383. HMR_4972
   citrate [cytosol] + isocitrate [mitochondria] <=> citrate [mitochondria] + isocitrate [cytosol]
   Genes: SLC25A1
   Evidence: PMID 14598172

384. HMR 4964 (HMR_4964)
   citrate [mitochondria] + H+ [mitochondria] + malate [cytosol] => citrate [cytosol] + H+ [cytosol] + malate [mitochondria]
   Genes: SLC25A1
   Evidence: PMID 14598172, 18406340, 8132483, 16919238, 17173541

385. HMR_4971
   citrate [mitochondria] + PEP [cytosol] <=> citrate [cytosol] + PEP [mitochondria]
   Genes: SLC25A1
   Evidence: PMID 14598172

386. HMR_6276
   cis-aconitate [cytosol] + citrate [mitochondria] <=> cis-aconitate [mitochondria] + citrate [cytosol]
   Genes: SLC25A1
   Evidence: PMID 14598172

387. HMR_6277
   cis-aconitate [cytosol] + isocitrate [mitochondria] <=> cis-aconitate [mitochondria] + isocitrate [cytosol]
   Genes: SLC25A1
   Evidence: PMID 14598172

388. HMR_6298
   cis-aconitate [mitochondria] + PEP [cytosol] <=> cis-aconitate [cytosol] + PEP [mitochondria]
   Genes: SLC25A1
   Evidence: PMID 14598172

389. HMR_6293
   AKG [mitochondria] + cis-aconitate [cytosol] + H+ [cytosol] => AKG [cytosol] + cis-aconitate [mitochondria] + H+ [mitochondria]
   Genes: SLC25A1
   Evidence: PMID 14598172

390. Mitochondrial Carrier (Mc) Tcdb:2.A.29.7.2 (r1147)
   AKG [cytosol] + isocitrate [mitochondria] <=> AKG [mitochondria] + isocitrate [cytosol]
   Genes: SLC25A1
   Evidence: PMID 14598172, 16919238, 17173541, 18406340, 8132483

391. Mitochondrial Carrier (Mc) Tcdb:2.A.29.7.2 (r2373)
   AKG [cytosol] + citrate [mitochondria] <=> AKG [mitochondria] + citrate [cytosol]
   Genes: SLC25A1
   Evidence: PMID 14598172, 16919238, 17173541, 18406340, 8132483

392. Mitochondrial Carrier (Mc) Tcdb:2.A.29.7.2 (r2377)
   AKG [cytosol] + cis-aconitate [mitochondria] <=> AKG [mitochondria] + cis-aconitate [cytosol]
   Genes: SLC25A1
   Evidence: PMID 14598172, 16919238, 17173541, 18406340, 8132483

393. HMR_6294
   cis-aconitate [cytosol] + H+ [cytosol] + succinate [mitochondria] => cis-aconitate [mitochondria] + H+ [mitochondria] + succinate [cytosol]
   Genes: SLC25A1
   Evidence: PMID 14598172

394. Mitochondrial Carrier (Mc) Tcdb:2.A.29.7.2 (r2378)
   cis-aconitate [mitochondria] + succinate [cytosol] <=> cis-aconitate [cytosol] + succinate [mitochondria]
   Genes: SLC25A1
   Evidence: PMID 14598172, 16919238, 17173541, 18406340, 8132483

395. HMR_6295
   cis-aconitate [cytosol] + H+ [cytosol] + malate [mitochondria] => cis-aconitate [mitochondria] + H+ [mitochondria] + malate [cytosol]
   Genes: SLC25A1
   Evidence: PMID 14598172

396. Mitochondrial Carrier (Mc) Tcdb:2.A.29.7.2 (r2379)
   cis-aconitate [mitochondria] + malate [cytosol] <=> cis-aconitate [cytosol] + malate [mitochondria]
   Genes: SLC25A1
   Evidence: PMID 14598172, 16919238, 17173541, 18406340, 8132483

397. HMR_6296
   cis-aconitate [cytosol] + H+ [cytosol] + oxalate [mitochondria] => cis-aconitate [mitochondria] + H+ [mitochondria] + oxalate [cytosol]
   Genes: SLC25A1
   Evidence: PMID 14598172

398. Mitochondrial Carrier (Mc) Tcdb:2.A.29.7.2 (r2380)
   cis-aconitate [mitochondria] + oxalate [cytosol] <=> cis-aconitate [cytosol] + oxalate [mitochondria]
   Genes: SLC25A1
   Evidence: PMID 14598172, 16919238, 17173541, 18406340, 8132483

399. Transport of Cis-Aconitate, Extracellular (HC00342te)
   cis-aconitate [cytosol] + 3 Na+ [cytosol] <=> 3 Na+ [extracellular] + cis-aconitate [extracellular]

400. HMR_6288
   citrate [cytosol] + H+ [cytosol] + oxalate [mitochondria] => citrate [mitochondria] + H+ [mitochondria] + oxalate [cytosol]
   Genes: SLC25A1
   Evidence: PMID 14598172

401. Citratetransporter,mitochondrial (HMR_4957)
   citrate [mitochondria] => citrate [cytosol]

402. HMR_6287
   citrate [cytosol] + H+ [cytosol] + succinate [mitochondria] => citrate [mitochondria] + H+ [mitochondria] + succinate [cytosol]
   Genes: SLC25A1
   Evidence: PMID 14598172

403. Citrate Transport, Mitochondrial (CITtam), EC 4.2.1.56
   citrate [cytosol] + malate [mitochondria] <=> citrate [mitochondria] + malate [cytosol]
   Genes: SLC25A1
   Evidence: PMID 14598172

404. Mitochondrial Carrier (Mc) Tcdb:2.A.29.7.2 (r0915)
   citrate [cytosol] + succinate [mitochondria] <=> citrate [mitochondria] + succinate [cytosol]
   Genes: SLC25A1
   Evidence: PMID 14598172, 16919238, 17173541, 18406340, 8132483

405. Mitochondrial Carrier (Mc) Tcdb:2.A.29.7.2 (r2374)
   citrate [mitochondria] + oxalate [cytosol] <=> citrate [cytosol] + oxalate [mitochondria]
   Genes: SLC25A1
   Evidence: PMID 14598172, 16919238, 17173541, 18406340, 8132483

406. HMR_6292
   H+ [cytosol] + isocitrate [cytosol] + oxalate [mitochondria] => H+ [mitochondria] + isocitrate [mitochondria] + oxalate [cytosol]
   Genes: SLC25A1
   Evidence: PMID 14598172

407. HMR_6297
   isocitrate [mitochondria] + PEP [cytosol] <=> isocitrate [cytosol] + PEP [mitochondria]
   Genes: SLC25A1
   Evidence: PMID 14598172

408. HMR_6290
   H+ [cytosol] + isocitrate [cytosol] + succinate [mitochondria] => H+ [mitochondria] + isocitrate [mitochondria] + succinate [cytosol]
   Genes: SLC25A1
   Evidence: PMID 14598172

409. Mitochondrial Carrier (Mc) Tcdb:2.A.29.7.2 (r0913)
   isocitrate [mitochondria] + malate [cytosol] <=> isocitrate [cytosol] + malate [mitochondria]
   Genes: SLC25A1
   Evidence: PMID 14598172, 16919238, 17173541, 18406340, 8132483

410. HMR_6291
   H+ [cytosol] + isocitrate [cytosol] + malate [mitochondria] => H+ [mitochondria] + isocitrate [mitochondria] + malate [cytosol]
   Genes: SLC25A1
   Evidence: PMID 14598172

411. Mitochondrial Carrier (Mc) Tcdb:2.A.29.7.2 (r2375)
   isocitrate [mitochondria] + succinate [cytosol] <=> isocitrate [cytosol] + succinate [mitochondria]
   Genes: SLC25A1
   Evidence: PMID 14598172, 16919238, 17173541, 18406340, 8132483

412. HMR_6986
   isocitrate [cytosol] <=> isocitrate [peroxisome]

413. Mitochondrial Carrier (Mc) Tcdb:2.A.29.7.2 (r2376)
   isocitrate [mitochondria] + oxalate [cytosol] <=> isocitrate [cytosol] + oxalate [mitochondria]
   Genes: SLC25A1
   Evidence: PMID 14598172, 16919238, 17173541, 18406340, 8132483

414. Transport of Isocitrate (ICITtr)
   isocitrate [extracellular] <=> isocitrate [cytosol]

415. HMR_4855
   fumarate [cytosol] + malate [mitochondria] <=> fumarate [mitochondria] + malate [cytosol]
   Genes: SLC25A11
   Evidence: PMID 14598172, 17173541, 18406340, 10585886, 4424886, 4441366, 5099217, 8329439

416. Transport Reaction for Malate (MAL_Ltx)
   malate [peroxisome] <=> malate [cytosol]
   Evidence: PMID 17173541

417. Transport of L-Malate (MAL_Lte)
   malate [extracellular] <=> malate [cytosol]

418. HMR_3949
   malate [mitochondria] + OAA [cytosol] => malate [cytosol] + OAA [mitochondria]

419. HMR_6987
   succinate [cytosol] <=> succinate [peroxisome]

420. HMR_6531
   2 chloride [extracellular] + oxalate [cytosol] => 2 chloride [cytosol] + oxalate [extracellular]
   Genes: SLC26A6

421. HMR_7902
   2 HCO3- [cytosol] + oxalate [extracellular] => 2 HCO3- [extracellular] + oxalate [cytosol]
   Genes: SLC26A1 or ENSPPYG00000015940 or SLC26A3

422. Transport of Phosphoenolpyruvate (PEPtr), EC 1.5.1.2
   HCO3- [extracellular] + PEP [cytosol] <=> HCO3- [cytosol] + PEP [extracellular]

423. HMR_1914
   HCO3- [cytosol] + sulfate [extracellular] => HCO3- [extracellular] + sulfate [cytosol]
   Genes: SLC26A9 or SLC26A11 or SLC26A1 or ENSPPYG00000015940 or SLC26A8 or SLC26A3 or SLC26A7
   Evidence: PMID 12759755

424. Folate Transport by OATP (FOLOATPtc)
   folate [extracellular] + HCO3- [cytosol] <=> folate [cytosol] + HCO3- [extracellular]
   Genes: LOC100448597 or SLCO1A2

425. Folate Transport by Oats (FOLOAT2tc)
   folate [extracellular] + sulfate [cytosol] <=> folate [cytosol] + sulfate [extracellular]
   Genes: SLC22A11 or SLC22A8 or SLC22A7

426. HMR_4946
   2 HCO3- [cytosol] + sulfate [extracellular] => 2 HCO3- [extracellular] + sulfate [cytosol]
   Genes: SLC26A9 or SLC26A11 or SLC26A1 or ENSPPYG00000015940 or SLC26A8 or SLC26A3 or SLC26A7
   Evidence: PMID 12759755

427. Transport of Deoxycholate, Antiport with Bicarbonate (C04483t2)
   3alpha,12alpha-dihydroxy-5beta-cholanate [cytosol] + HCO3- [extracellular] <=> HCO3- [cytosol] + 3alpha,12alpha-dihydroxy-5beta-cholanate [extracellular]
   Evidence: PMID 9334206

428. HMR_5432
   HCO3- [cytosol] + Na+ [cytosol] => HCO3- [extracellular] + Na+ [extracellular]
   Genes: SLC4A7

429. Transport of Taurodeoxycholate, Antiport with Bicarbonate (C05463t2)
   HCO3- [extracellular] + taurodeoxycholate [cytosol] <=> HCO3- [cytosol] + taurodeoxycholate [extracellular]
   Evidence: PMID 9334206

430. HMR_5448
   HCO3- [cytosol] + 2 Na+ [cytosol] => HCO3- [extracellular] + 2 Na+ [extracellular]
   Genes: SLC4A5 or SLC4A4
   Evidence: PMID 14722772

431. Transport of 5Beta-Cholestane-3Alpha, 7Alpha, 12Alpha, 24S, 25-Pentol, Atiport with Bicarbonate (CE1273t2)
   HCO3- [extracellular] + 5beta-cholestane-3alpha,7alpha,12alpha,24s,25-pentol [cytosol] <=> HCO3- [cytosol] + 5beta-cholestane-3alpha,7alpha,12alpha,24s,25-pentol [extracellular]
   Evidence: PMID 9334206

432. HMR_6096
   HCO3- [cytosol] + thyroxine [extracellular] => HCO3- [extracellular] + thyroxine [cytosol]
   Genes: SLCO1C1 or LOC100448597 or SLCO1A2 or SLCO4A1

433. Malonate Transport, Antiport with Bicarbonate (HC00319t2)
   HCO3- [extracellular] + malonate [cytosol] <=> HCO3- [cytosol] + malonate [extracellular]
   Evidence: PMID 3627105

434. HMR_6098
   HCO3- [cytosol] + triiodothyronine [extracellular] => HCO3- [extracellular] + triiodothyronine [cytosol]
   Genes: SLCO1C1 or LOC100448597 or SLCO1A2 or SLCO4A1

435. 12-Dehydrocholic acid transport via bicarbonate countertransport (12DHCHOLt)
   HCO3- [cytosol] + 12-Dehydrocholic acid; 12-Oxodeoxycholic acid; 12oxo-3alpha,7alpha-Dihydroxy-5beta-cholan-24-oic acid [extracellular] <=> HCO3- [extracellular] + 12-Dehydrocholic acid; 12-Oxodeoxycholic acid; 12oxo-3alpha,7alpha-Dihydroxy-5beta-cholan-24-oic acid [cytosol]
   Genes: LOC100448597 or ENSPPYG00000006559 or SLC51A
   Evidence: PMID 25210150, 26579438

436. 12-Dehydrocholic acid ABC bile acid transporter (12DHCHOLabc)
   ATP [cytosol] + H2O [cytosol] + 12-Dehydrocholic acid; 12-Oxodeoxycholic acid; 12oxo-3alpha,7alpha-Dihydroxy-5beta-cholan-24-oic acid [cytosol] => ADP [cytosol] + H+ [cytosol] + Pi [cytosol] + 12-Dehydrocholic acid; 12-Oxodeoxycholic acid; 12oxo-3alpha,7alpha-Dihydroxy-5beta-cholan-24-oic acid [extracellular]
   Genes: ABCC2 or ABCC4 or ABCC3 or ABCB11
   Evidence: PMID 25210150, 26579438, 23506869

437. 12-Dehydrocholic acid transport via sodium cotransport (12DHCHOLt2)
   2 Na+ [extracellular] + 12-Dehydrocholic acid; 12-Oxodeoxycholic acid; 12oxo-3alpha,7alpha-Dihydroxy-5beta-cholan-24-oic acid [extracellular] => 2 Na+ [cytosol] + 12-Dehydrocholic acid; 12-Oxodeoxycholic acid; 12oxo-3alpha,7alpha-Dihydroxy-5beta-cholan-24-oic acid [cytosol]
   Genes: SLC10A2 or SLC10A1
   Evidence: PMID 25210150, 26579438

438. 3-Dehydrochenodeoxycholic acid transport via bicarbonate countertransport (3DHCDCHOLt)
   HCO3- [cytosol] + 3-Dehydrochenodeoxychollyc acid; 7oxo-3alpha-hydroxy-5beta-cholan-24-oic acid [extracellular] <=> HCO3- [extracellular] + 3-Dehydrochenodeoxychollyc acid; 7oxo-3alpha-hydroxy-5beta-cholan-24-oic acid [cytosol]
   Genes: LOC100448597 or ENSPPYG00000006559 or SLC51A
   Evidence: PMID 25210150, 26579438

439. 3-Dehydrochenodeoxycholic acid ABC bile acid transporter (3DHCDCHOLabc)
   ATP [cytosol] + H2O [cytosol] + 3-Dehydrochenodeoxychollyc acid; 7oxo-3alpha-hydroxy-5beta-cholan-24-oic acid [cytosol] => ADP [cytosol] + H+ [cytosol] + Pi [cytosol] + 3-Dehydrochenodeoxychollyc acid; 7oxo-3alpha-hydroxy-5beta-cholan-24-oic acid [extracellular]
   Genes: ABCC2 or ABCC4 or ABCC3 or ABCB11
   Evidence: PMID 25210150, 26579438, 23506869

440. 3-Dehydrochenodeoxycholic acid transport via sodium cotransport (3DHCDCHOLt2)
   2 Na+ [extracellular] + 3-Dehydrochenodeoxychollyc acid; 7oxo-3alpha-hydroxy-5beta-cholan-24-oic acid [extracellular] => 2 Na+ [cytosol] + 3-Dehydrochenodeoxychollyc acid; 7oxo-3alpha-hydroxy-5beta-cholan-24-oic acid [cytosol]
   Genes: SLC10A2 or SLC10A1
   Evidence: PMID 25210150, 26579438

441. 3-Dehydrocholic acid  transport via bicarbonate countertransport (3DHCHOLt)
   HCO3- [cytosol] + 3-Dehydrocholic acid; 3oxo-7alpha,12alpha-Dihydroxy-5beta-cholan-24-oic acid [extracellular] <=> HCO3- [extracellular] + 3-Dehydrocholic acid; 3oxo-7alpha,12alpha-Dihydroxy-5beta-cholan-24-oic acid [cytosol]
   Genes: LOC100448597 or ENSPPYG00000006559 or SLC51A
   Evidence: PMID 25210150, 26579438

442. 3-Dehydrocholic acid  ABC bile acid transporter (3DHCHOLabc)
   ATP [cytosol] + H2O [cytosol] + 3-Dehydrocholic acid; 3oxo-7alpha,12alpha-Dihydroxy-5beta-cholan-24-oic acid [cytosol] => ADP [cytosol] + H+ [cytosol] + Pi [cytosol] + 3-Dehydrocholic acid; 3oxo-7alpha,12alpha-Dihydroxy-5beta-cholan-24-oic acid [extracellular]
   Genes: ABCC2 or ABCC4 or ABCC3 or ABCB11
   Evidence: PMID 25210150, 26579438, 23506869

443. 3-Dehydrocholic acid  transport via sodium cotransport (3DHCHOLt2)
   2 Na+ [extracellular] + 3-Dehydrocholic acid; 3oxo-7alpha,12alpha-Dihydroxy-5beta-cholan-24-oic acid [extracellular] => 2 Na+ [cytosol] + 3-Dehydrocholic acid; 3oxo-7alpha,12alpha-Dihydroxy-5beta-cholan-24-oic acid [cytosol]
   Genes: SLC10A2 or SLC10A1
   Evidence: PMID 25210150, 26579438

444. 3-dehydro-deoxycholic acid transport via bicarbonate countertransport (3DHDCAt)
   HCO3- [cytosol] + 3-dehydro-Deoxycholate [extracellular] <=> HCO3- [extracellular] + 3-dehydro-Deoxycholate [cytosol]
   Genes: LOC100448597 or ENSPPYG00000006559 or SLC51A
   Evidence: PMID 25210150, 26579438

445. 3-dehydro-deoxycholic acid ABC bile acid transporter (3DHDCAabc)
   ATP [cytosol] + H2O [cytosol] + 3-dehydro-Deoxycholate [cytosol] => ADP [cytosol] + H+ [cytosol] + Pi [cytosol] + 3-dehydro-Deoxycholate [extracellular]
   Genes: ABCC2 or ABCC3 or ABCB11
   Evidence: PMID 25210150, 26579438

446. 3-dehydro-deoxycholic acid transport via sodium cotransport (3DHDCAt2)
   2 Na+ [extracellular] + 3-dehydro-Deoxycholate [extracellular] => 2 Na+ [cytosol] + 3-dehydro-Deoxycholate [cytosol]
   Genes: SLC10A2 or SLC10A1
   Evidence: PMID 25210150, 26579438

447. 3-dehydro-lithocholic acid transport via bicarbonate countertransport (3DHLCAt)
   HCO3- [cytosol] + 3-dehydro-Lithocholate [extracellular] <=> HCO3- [extracellular] + 3-dehydro-Lithocholate [cytosol]
   Genes: LOC100448597 or ENSPPYG00000006559 or SLC51A
   Evidence: PMID 25210150, 26579438

448. 3-dehydro-lithocholic acid ABC bile acid transporter (3DHLCAabc)
   ATP [cytosol] + H2O [cytosol] + 3-dehydro-Lithocholate [cytosol] => ADP [cytosol] + H+ [cytosol] + Pi [cytosol] + 3-dehydro-Lithocholate [extracellular]
   Genes: ABCC2 or ABCC3 or ABCB11
   Evidence: PMID 25210150, 26579438

449. 3-dehydro-lithocholic acid transport via sodium cotransport (3DHLCAt2)
   2 Na+ [extracellular] + 3-dehydro-Lithocholate [extracellular] => 2 Na+ [cytosol] + 3-dehydro-Lithocholate [cytosol]
   Genes: SLC10A2 or SLC10A1
   Evidence: PMID 25210150, 26579438

450. 7-Dehydrochenodeoxycholic acid transport via bicarbonate countertransport (7DHCDCHOLt)
   HCO3- [cytosol] + 7-Dehydrochenodeoxycholic acid; 7oxo-3alpha-hydroxy-5beta-cholan-24-oic acid [extracellular] <=> HCO3- [extracellular] + 7-Dehydrochenodeoxycholic acid; 7oxo-3alpha-hydroxy-5beta-cholan-24-oic acid [cytosol]
   Genes: LOC100448597 or ENSPPYG00000006559 or SLC51A
   Evidence: PMID 25210150, 26579438

451. 7-Dehydrochenodeoxycholic acid ABC bile acid transporter (7DHCDCHOLabc)
   ATP [cytosol] + H2O [cytosol] + 7-Dehydrochenodeoxycholic acid; 7oxo-3alpha-hydroxy-5beta-cholan-24-oic acid [cytosol] => ADP [cytosol] + H+ [cytosol] + Pi [cytosol] + 7-Dehydrochenodeoxycholic acid; 7oxo-3alpha-hydroxy-5beta-cholan-24-oic acid [extracellular]
   Genes: ABCC2 or ABCC4 or ABCC3 or ABCB11
   Evidence: PMID 25210150, 26579438, 23506869

452. 7-Dehydrochenodeoxycholic acid transport via sodium cotransport (7DHCDCHOLt2)
   2 Na+ [extracellular] + 7-Dehydrochenodeoxycholic acid; 7oxo-3alpha-hydroxy-5beta-cholan-24-oic acid [extracellular] => 2 Na+ [cytosol] + 7-Dehydrochenodeoxycholic acid; 7oxo-3alpha-hydroxy-5beta-cholan-24-oic acid [cytosol]
   Genes: SLC10A2 or SLC10A1
   Evidence: PMID 25210150, 26579438

453. 7-Dehydrocholic acid transport via bicarbonate countertransport (7DHCHOLt)
   HCO3- [cytosol] + 7-Dehydrocholic acid; 7-Oxodeoxycholic acid; 7oxo-3alpha,12alpha-Dihydroxy-5beta-cholan-24-oic acid [extracellular] <=> HCO3- [extracellular] + 7-Dehydrocholic acid; 7-Oxodeoxycholic acid; 7oxo-3alpha,12alpha-Dihydroxy-5beta-cholan-24-oic acid [cytosol]
   Genes: LOC100448597 or ENSPPYG00000006559 or SLC51A
   Evidence: PMID 25210150, 26579438

454. 7-Dehydrocholic acid ABC bile acid transporter (7DHCHOLabc)
   ATP [cytosol] + H2O [cytosol] + 7-Dehydrocholic acid; 7-Oxodeoxycholic acid; 7oxo-3alpha,12alpha-Dihydroxy-5beta-cholan-24-oic acid [cytosol] => ADP [cytosol] + H+ [cytosol] + Pi [cytosol] + 7-Dehydrocholic acid; 7-Oxodeoxycholic acid; 7oxo-3alpha,12alpha-Dihydroxy-5beta-cholan-24-oic acid [extracellular]
   Genes: ABCC2 or ABCC4 or ABCC3 or ABCB11
   Evidence: PMID 25210150, 26579438, 23506869

455. 7-Dehydrocholic acid transport via sodium cotransport (7DHCHOLt2)
   2 Na+ [extracellular] + 7-Dehydrocholic acid; 7-Oxodeoxycholic acid; 7oxo-3alpha,12alpha-Dihydroxy-5beta-cholan-24-oic acid [extracellular] => 2 Na+ [cytosol] + 7-Dehydrocholic acid; 7-Oxodeoxycholic acid; 7oxo-3alpha,12alpha-Dihydroxy-5beta-cholan-24-oic acid [cytosol]
   Genes: SLC10A2 or SLC10A1
   Evidence: PMID 25210150, 26579438

456. Cholic acid 3-sulfate transport via bicarbonate countertransport (CA3St)
   HCO3- [cytosol] + Cholic acid 3-sulfate [extracellular] <=> HCO3- [extracellular] + Cholic acid 3-sulfate [cytosol]
   Genes: LOC100448597
   Evidence: PMID 19131563

457. Cholic acid 3-sulfate ABC bile acid transporter (CA3Sabc)
   ATP [cytosol] + H2O [cytosol] + Cholic acid 3-sulfate [cytosol] => ADP [cytosol] + H+ [cytosol] + Pi [cytosol] + Cholic acid 3-sulfate [extracellular]
   Genes: ABCC2 or ABCC4 or ABCC3
   Evidence: PMID 19131563, 25210150

458. Chenodeoxycholic acid 3-sulfate transport via bicarbonate countertransport (HC02220t)
   HCO3- [cytosol] + sulfochenodeoxycholate [extracellular] <=> HCO3- [extracellular] + sulfochenodeoxycholate [cytosol]
   Genes: LOC100448597
   Evidence: PMID 19131563

459. Coprostanol transport via bicarbonate countertransport (COPROSTt)
   HCO3- [cytosol] + Coprostanol [extracellular] <=> HCO3- [extracellular] + Coprostanol [cytosol]
   Genes: LOC100448597 or ENSPPYG00000006559 or SLC51A
   Evidence: PMID 25210150, 26579438

460. Coprostanol ABC bile acid transporter (COPROSTabc)
   ATP [cytosol] + H2O [cytosol] + Coprostanol [cytosol] => ADP [cytosol] + H+ [cytosol] + Pi [cytosol] + Coprostanol [extracellular]
   Genes: ABCC2 or ABCC4 or ABCC3 or ABCB11
   Evidence: PMID 25210150, 26579438, 23506869

461. Coprostanol transport via sodium cotransport (COPROSTt2)
   2 Na+ [extracellular] + Coprostanol [extracellular] => 2 Na+ [cytosol] + Coprostanol [cytosol]
   Genes: SLC10A2 or SLC10A1
   Evidence: PMID 25210150, 26579438

462. Deoxycholic acid 3-sulfate transport via bicarbonate countertransport (DCA3St)
   HCO3- [cytosol] + Deoxycholic acid 3-sulfate [extracellular] <=> HCO3- [extracellular] + Deoxycholic acid 3-sulfate [cytosol]
   Genes: LOC100448597
   Evidence: PMID 19131563

463. Deoxycholic acid 3-sulfate ABC bile acid transporter (DCA3Sabc)
   ATP [cytosol] + H2O [cytosol] + Deoxycholic acid 3-sulfate [cytosol] => ADP [cytosol] + H+ [cytosol] + Pi [cytosol] + Deoxycholic acid 3-sulfate [extracellular]
   Genes: ABCC2 or ABCC4 or ABCC3
   Evidence: PMID 19131563, 25210150

464. Glycocholic acid 3-sulfate transport via bicarbonate countertransport (GCA3St)
   HCO3- [cytosol] + Glycocholic acid 3-sulfate [extracellular] <=> HCO3- [extracellular] + Glycocholic acid 3-sulfate [cytosol]
   Genes: LOC100448597
   Evidence: PMID 19131563

465. Glycocholic acid 3-sulfate ABC bile acid transporter (GCA3Sabc)
   ATP [cytosol] + H2O [cytosol] + Glycocholic acid 3-sulfate [cytosol] => ADP [cytosol] + H+ [cytosol] + Pi [cytosol] + Glycocholic acid 3-sulfate [extracellular]
   Genes: ABCC2 or ABCC4 or ABCC3
   Evidence: PMID 19131563, 25210150

466. Glycochenodeoxycholic acid 3-sulfate via bicarbonate countertransport (GCDCA3St)
   HCO3- [cytosol] + Glycochenodeoxycholic acid 3-sulfate [extracellular] <=> HCO3- [extracellular] + Glycochenodeoxycholic acid 3-sulfate [cytosol]
   Genes: LOC100448597
   Evidence: PMID 19131563

467. Glycochenodeoxycholic acid 3-sulfate ABC bile acid transporter (GCDCA3Sabc)
   ATP [cytosol] + H2O [cytosol] + Glycochenodeoxycholic acid 3-sulfate [cytosol] => ADP [cytosol] + H+ [cytosol] + Pi [cytosol] + Glycochenodeoxycholic acid 3-sulfate [extracellular]
   Genes: ABCC2 or ABCC4 or ABCC3
   Evidence: PMID 19131563, 25210150

468. Glycodeoxycholic acid 3-sulfate via bicarbonate countertransport (GDCA3St)
   HCO3- [cytosol] + Glycodeoxycholic acid 3-sulfate [extracellular] <=> HCO3- [extracellular] + Glycodeoxycholic acid 3-sulfate [cytosol]
   Genes: LOC100448597
   Evidence: PMID 19131563

469. Glycodeoxycholic acid 3-sulfate ABC bile acid transporter (GDCA3Sabc)
   ATP [cytosol] + H2O [cytosol] + Glycodeoxycholic acid 3-sulfate [cytosol] => ADP [cytosol] + H+ [cytosol] + Pi [cytosol] + Glycodeoxycholic acid 3-sulfate [extracellular]
   Genes: ABCC2 or ABCC4 or ABCC3
   Evidence: PMID 19131563, 25210150